One subsystem of Corynebacterium-Pseudopelargi (paromita98/RECONSTRUCTION-OF-GENOME-SCALE-METABOLIC-MODEL), a genome-scale metabolic model of Corynebacterium pseudopelargi: 4 reactions and 1 gene.

1. Propanoate:CoA ligase (AMP-forming), EC 6.2.1.17
   ATP + CoA + Propionate => PPi + H+ + AMP + Propionyl-CoA  (cytosol)

2. ATP:propanoate adenylyltransferase, EC 6.2.1.17
   ATP + Propionate => PPi + Propionyladenylate  (cytosol)

3. Propionyladenylate:CoA propionyltransferase, EC 6.2.1.17
   CoA + Propionyladenylate => H+ + AMP + Propionyl-CoA  (cytosol)

4. (2S,3R)-3-Hydroxybutane-1,2,3-tricarboxylate hydro-lyase, EC 4.2.1.99
   Methylisocitrate <=> H2O + cis-2-Methylaconitate  (cytosol)
   Genes: NZ_CP033898_1_1172510_1169700

Subsystem: 2-methylcitrate cycle II